Formaldehyde degradation in Paracoccus lutimaris

Class: One-carbon metabolism. Proteins placed by automatic annotation (unreviewed entries).

Sub-pathway: formate from formaldehyde (glutathione route)
Step 1 of 3: S-(hydroxymethyl)glutathione synthase (EC 4.4.1.22). Genes: gfa (DFP89_109103, A0A368YUN6)
  S-(hydroxymethyl)glutathione = glutathione + formaldehyde [RHEA:22488]
